Pathway: Sphingolipid signaling pathway - Myotis davidii (David's myotis)
KEGG pathway myd04071
Organism: Myotis davidii (David's myotis) (Eukaryotes > Animals > Mammals > Chiroptera)
Derived from the reference map by orthology, which does not show that the pathway is active here.
Class: Environmental Information Processing > Signal transduction

[Interactions and regulation (reference wiring, genes placed by orthology)]
- TNF activates TNFRSF1A.
- TNFRSF1A activates NSMAF and TRADD.
- TRADD activates TRAF2.
- TRAF2 indirectly activates SPHK1/SPHK2.
- NSMAF activates SMPD2.
- Peroxynitrite indirectly activates SMPD1.
- Adenosine activates ADORA1 group (ADORA1, ADORA3, BDKRB2, OPRD1).
- ADORA1 group activates GNAI2/GNAI3/GNAI1.
- GNAI2/GNAI3/GNAI1 activates PLCB1 group (PLCB1, PLCB4, PLCB3, PLCB2).
- PLCB1 group indirectly activates PRKCE.
- PRKCE activates SPHK1/SPHK2.
- FCER1A/MS4A2/FCER1G binds FYN.
- FYN activates GAB2.
- GAB2 activates PIK3CA group (PIK3CA, PIK3CB, PIK3CD, PIK3R1, PIK3R3, PIK3R2).
- PIK3CA group activates Phosphatidylinositol-3,4,5-trisphosphate.
- Phosphatidylinositol-3,4,5-trisphosphate activates PLD1/PLD2.
- PLD1/PLD2 activates SPHK1/SPHK2.
- N-Acylsphingosine activates CTSD, MAP3K5, PRKCZ and PPP2CA group (PPP2CA, PPP2CB, PPP2R1B, PPP2R1A, PPP2R2A, PPP2R2B, PPP2R2D, PPP2R2C, PPP2R3A, PPP2R3C, PPP2R5C, PPP2R5D, PPP2R5B, PPP2R5A, PPP2R5E).
- MAP3K5 activates MAPK8/MAPK9/102775351 [JNK] and MAPK14 group (MAPK14, MAPK13, MAPK12, MAPK11).
- MAPK14 group indirectly activates BAX.
- MAPK14 group inhibits AKT3/AKT2.
- AKT3/AKT2 activates BCL2.
- BCL2 binds TP53.
- MAPK8/MAPK9/102775351 [JNK] indirectly activates BAX.
- CTSD indirectly activates BID.
- BID activates BAX.
- PRKCZ inhibits AKT3/AKT2.
- PPP2CA group inhibits AKT3/AKT2 and BCL2 by dephosphorylation.
- KNG1/102761588 [KNG] activates ADORA1 group.
- MAPK1/MAPK3 activates SPHK1/SPHK2.
- Sphingosine 1-phosphate activates S1PR1, S1PR2, S1PR3, S1PR4 and S1PR5.
- S1PR2 activates GNAI2/GNAI3/GNAI1, GNAQ and GNA12/GNA13.
- GNAI2/GNAI3/GNAI1 activates HRAS/KRAS/NRAS and PIK3CA group.
- HRAS/KRAS/NRAS activates RAF1.
- RAF1 activates MAP2K1/MAP2K2 by phosphorylation.
- MAP2K1/MAP2K2 activates MAPK1/MAPK3 by phosphorylation.
- PIK3CA group activates RAC1/RAC2/RAC3.
- Phosphatidylinositol-3,4,5-trisphosphate activates PDPK1.
- PDPK1 activates AKT3/AKT2.
- AKT3/AKT2 activates NOS3 by phosphorylation.
- NOS3 activates Nitric oxide.
- PLCB1 group activates D-myo-Inositol 1,4,5-trisphosphate and Diacylglycerol.
- Diacylglycerol activates PRKCA/PRKCB/PRKCG.
- GNAQ activates PLCB1 group.
- GNA12/GNA13 activates RHOA.
- RHOA activates ROCK1/ROCK2.
- ROCK1/ROCK2 activates PTEN and NFKB1/RELA.
- S1PR1 activates GNAI2/GNAI3/GNAI1.
- S1PR5 activates GNAI2/GNAI3/GNAI1 and GNA12/GNA13.
- S1PR3 activates GNAI2/GNAI3/GNAI1, GNAQ and GNA12/GNA13.
- S1PR4 activates GNAI2/GNAI3/GNAI1 and GNA12/GNA13.

[Genes]
- SPTLC3 (102756738): serine palmitoyltransferase [K00654; EC 2.3.1.50]
- SPTLC2 (102764240): serine palmitoyltransferase [K00654; EC 2.3.1.50]
- SPTLC1 (102766198): serine palmitoyltransferase [K00654; EC 2.3.1.50]
- PIK3CA (102758951): phosphatidylinositol-4,5-bisphosphate 3-kinase catalytic subunit alpha [K00922; EC 2.7.1.153]
- PIK3CB (102764343): phosphatidylinositol-4,5-bisphosphate 3-kinase catalytic subunit beta [K00922; EC 2.7.1.153]
- PIK3CD (102766356): phosphatidylinositol-4,5-bisphosphate 3-kinase catalytic subunit delta [K00922; EC 2.7.1.153]
- PTEN (102755323): phosphatase and tensin homolog [K01110; EC 3.1.3.16, 3.1.3.48, 3.1.3.67]
- PLD1 (102756028): phospholipase D1 [K01115; EC 3.1.4.4]
- PLD2 (102760085): phospholipase D2 [K01115; EC 3.1.4.4]
- CTSD (102752567): cathepsin D [K01379; EC 3.4.23.5]
- ACER2 (102765212): alkaline ceramidase [K01441; EC 3.5.1.23]
- ACER1 (102770477): alkaline ceramidase [K01441; EC 3.5.1.23]
- SGPL1 (102771234): sphinganine-1-phosphate aldolase [K01634; EC 4.1.2.27]
- BAX (102761803): BCL2 associated X, apoptosis regulator [K02159]
- BCL2 (102769473): BCL2, apoptosis regulator [K02161]
- NFKB1 (102770715): nuclear factor kappa B subunit 1 [K02580]
- PIK3R1 (102753036): phosphoinositide-3-kinase regulatory subunit 1 [K02649]
- PIK3R3 (102760468): phosphoinositide-3-kinase regulatory subunit 3 [K02649]
- PIK3R2 (102763670): phosphoinositide-3-kinase regulatory subunit 2 [K02649]
- PRKCA (102765661): protein kinase C alpha [K02677; EC 2.7.11.13]
- HRAS (102762537): HRas proto-oncogene, GTPase [K02833]
- TNF (102758774): tumor necrosis factor [K03156]
- TNFRSF1A (102768884): TNF receptor superfamily member 1A [K03158]
- TRADD (102757347): TNFRSF1A associated via death domain [K03171]
- TRAF2 (102772361): TNF receptor associated factor 2 [K03173; EC 2.3.2.27]
- PPP2R1B (102758648): protein phosphatase 2 scaffold subunit Abeta [K03456]
- PPP2R1A (102762854): protein phosphatase 2 scaffold subunit Aalpha [K03456]
- 102761588: kininogen [K03898]
- KNG1 (102761876): kininogen 1 [K03898]
- BDKRB2 (102759299): bradykinin receptor B2 [K03916]
- OPRD1 (102753935): opioid receptor delta 1 [K04213]
- ADORA1 (102757676): adenosine A1 receptor [K04265]
- ADORA3 (107182963): adenosine A3 receptor [K04268]
- S1PR1 (102756389): sphingosine-1-phosphate receptor 1 [K04288]
- S1PR3 (102769250): sphingosine-1-phosphate receptor 3 [K04290]
- S1PR2 (102772495): sphingosine-1-phosphate receptor 2 [K04292]
- S1PR4 (102759523): sphingosine-1-phosphate receptor 4 [K04293]
- S1PR5 (102768159): sphingosine-1-phosphate receptor 5 [K04295]
- GNA12 (102763801): G protein subunit alpha 12 [K04346]
- PPP2R2A (102756870): protein phosphatase 2 regulatory subunit Balpha [K04354]
- PPP2R2B (102772844): protein phosphatase 2 regulatory subunit Bbeta [K04354]
- PPP2R2D (102773953): protein phosphatase 2 regulatory subunit Bdelta [K04354]
- PPP2R2C (102774976): protein phosphatase 2 regulatory subunit Bgamma [K04354]
- RAF1 (102772748): Raf-1 proto-oncogene, serine/threonine kinase [K04366; EC 2.7.11.1]
- MAP2K1 (102763997): mitogen-activated protein kinase kinase 1 [K04368; EC 2.7.12.2]
- MAP2K2 (102757282): mitogen-activated protein kinase kinase 2 [K04369; EC 2.7.12.2]
- MAPK1 (102769037): mitogen-activated protein kinase 1 [K04371; EC 2.7.11.24]
- MAPK3 (102775211): mitogen-activated protein kinase 3 [K04371; EC 2.7.11.24]
- PPP2CA (102762679): protein phosphatase 2 catalytic subunit alpha [K04382; EC 3.1.3.16]
- PPP2CB (102771922): protein phosphatase 2 catalytic subunit beta [K04382; EC 3.1.3.16]
- RAC1 (102759477): ras-related C3 botulinum toxin substrate 1 (rho family, small GTP binding protein Rac1) [K04392]
- MAP3K5 (102771311): mitogen-activated protein kinase kinase kinase 5 [K04426; EC 2.7.11.25]
- MAPK8 (102764416): mitogen-activated protein kinase 8 [K04440; EC 2.7.11.24]
- MAPK9 (102772062): mitogen-activated protein kinase 9 [K04440; EC 2.7.11.24]
- 102775351: mitogen-activated protein kinase 10 [K04440; EC 2.7.11.24]
- MAPK14 (102755728): mitogen-activated protein kinase 14 [K04441; EC 2.7.11.24]
- MAPK13 (102756012): mitogen-activated protein kinase 13 [K04441; EC 2.7.11.24]
- MAPK12 (102770021): mitogen-activated protein kinase 12 [K04441; EC 2.7.11.24]
- MAPK11 (102770309): mitogen-activated protein kinase 11 [K04441; EC 2.7.11.24]
- TP53 (102759012): tumor protein p53 [K04451]
- AKT3 (102772266): AKT serine/threonine kinase 3 [K04456; EC 2.7.11.1]
- AKT2 (102773065): AKT serine/threonine kinase 2 [K04456; EC 2.7.11.1]
- RHOA (102751353): ras homolog family member A [K04513]
- ROCK1 (102757900): Rho associated coiled-coil containing protein kinase 1 [K04514; EC 2.7.11.39]
- GNAI2 (102754275): G protein subunit alpha i2 [K04630]
- GNAI3 (102765504): G protein subunit alpha i3 [K04630]
- GNAI1 (102766400): G protein subunit alpha i1 [K04630]
- GNAQ (102760847): G protein subunit alpha q [K04634]
- GNA13 (102764420): guanine nucleotide-binding protein subunit alpha-13 [K04639]
- CERS1 (102769776): sphingoid base N-stearoyltransferase [K04710; EC 2.3.1.299]
- DEGS2 (102761894): sphingolipid 4-desaturase/C4-monooxygenase [K04712; EC 1.14.19.17, 1.14.18.5]
- DEGS1 (102768904): sphingolipid 4-desaturase/C4-monooxygenase [K04712; EC 1.14.19.17, 1.14.18.5]
- SGMS1 (102752902): sphingomyelin synthase 1 [K04714; EC 2.7.8.27, 2.7.8.48, 3.1.4.62]
- SGMS2 (102771993): sphingomyelin synthase 2 [K04714; EC 2.7.8.27, 2.7.8.48, 3.1.4.62]
- SGPP1 (102772311): sphingosine-1-phosphate phosphatase 1 [K04716; EC 3.1.3.114]
- SGPP2 (102762633): sphingosine-1-phosphate phosphotase 2 [K04717; EC 3.1.3.114]
- SPHK1 (102762504): sphingosine kinase 1 [K04718; EC 2.7.1.91]
- SPHK2 (102766668): sphingosine kinase 2 [K04718; EC 2.7.1.91]
- BID (102751916): BH3 interacting domain death agonist [K04726]
- RELA (102770704): RELA proto-oncogene, NF-kB subunit [K04735]
- ABCC1 (102760334): ATP binding cassette subfamily C member 1 [K05665; EC 7.6.2.3]
- FYN (102751410): FYN proto-oncogene, Src family tyrosine kinase [K05703; EC 2.7.10.2]
- PLCB1 (102751685): phospholipase C beta 1 [K05858; EC 3.1.4.11]
- PLCB4 (102751959): phospholipase C beta 4 [K05858; EC 3.1.4.11]
- PLCB3 (102755123): phospholipase C beta 3 [K05858; EC 3.1.4.11]
- PLCB2 (102760520): phospholipase C beta 2 [K05858; EC 3.1.4.11]
- PDPK1 (102756818): 3-phosphoinositide dependent protein kinase 1 [K06276; EC 2.7.11.1]
- KRAS (102762284): KRAS proto-oncogene, GTPase [K07827]
- NRAS (102761492): neuroblastoma RAS viral oncogene homolog [K07828]
- RAC2 (102768116): ras-related C3 botulinum toxin substrate 2 (rho family, small GTP binding protein Rac2) [K07860]
- RAC3 (102760578): ras-related C3 botulinum toxin substrate 3 (rho family, small GTP binding protein Rac3) [K07861]
- FCER1G (102771438): Fc fragment of IgE receptor Ig [K07983]
- FCER1A (102763832): high affinity immunoglobulin epsilon receptor subunit alpha [K08089]
- MS4A2 (102770277): membrane spanning 4-domains A2 [K08090]
- GAB2 (102754414): GRB2-associated-binding protein 2 [K08091]
- PPP2R3A (102753112): protein phosphatase 2 regulatory subunit B''alpha [K11583]
- PPP2R3C (102765775): protein phosphatase 2 regulatory subunit B''gamma [K11583]
- PPP2R5C (102758104): protein phosphatase 2 regulatory subunit B'gamma [K11584]
- PPP2R5D (102761846): protein phosphatase 2 regulatory subunit B'delta [K11584]
- PPP2R5B (102767336): protein phosphatase 2 regulatory subunit B'beta [K11584]
- PPP2R5A (102767522): protein phosphatase 2 regulatory subunit B'alpha [K11584]
- PPP2R5E (102773081): protein phosphatase 2 regulatory subunit B'epsilon [K11584]
- ASAH1 (102772524): N-acylsphingosine amidohydrolase 1 [K12348; EC 3.5.1.23]
- ASAH2 (102752227): neutral ceramidase [K12349; EC 3.5.1.23]
- SMPD1 (102768084): sphingomyelin phosphodiesterase 1 [K12350; EC 3.1.4.12]
- SMPD2 (102759843): sphingomyelin phosphodiesterase 2 [K12351; EC 3.1.4.12]
- NOS3 (102764374): nitric oxide synthase 3 [K13242; EC 1.14.13.39]
- ROCK2 (102763604): Rho associated coiled-coil containing protein kinase 2 [K17388; EC 2.7.11.39]
- PRKCE (102759931): protein kinase C epsilon [K18050; EC 2.7.11.13]
- PRKCZ (102773944): protein kinase C zeta [K18952; EC 2.7.11.13]
- NSMAF (102752109): factor associated with neutral sphingomyelinase activation [K18953]
- PRKCB (102757004): protein kinase C beta [K19662; EC 2.7.11.13]
- PRKCG (102756030): protein kinase C gamma [K19663; EC 2.7.11.13]
- CERS5 (102760303): sphingoid base N-palmitoyltransferase [K23727; EC 2.3.1.291]
- CERS6 (102772688): sphingoid base N-palmitoyltransferase [K23727; EC 2.3.1.291]
- CERS4 (102767770): very-long-chain ceramide synthase [K24621; EC 2.3.1.297]
- CERS2 (102772826): very-long-chain ceramide synthase [K24621; EC 2.3.1.297]
- CERS3 (102759130): very-long-chain ceramide synthase / ultra-long-chain ceramide synthase [K24622; EC 2.3.1.297, 2.3.1.298]
- SPTSSA (102766821): serine palmitoyltransferase small subunit [K26384]
- SPTSSB (102774809): serine palmitoyltransferase small subunit [K26384]
